Organism: Physcomitrium patens
Source: MapMan bin assignment (MapMan store resource 542)

Ribosome recycling factor (2):
pp3c16_8950v3.1 pp3c25_1990v3.1

MapMan bin: Protein biosynthesis > translation termination
Identifier: 17.5
Parent bin: Protein biosynthesis
Child terms with annotated genes: Protein biosynthesis > translation termination > ribosome recycling factor (RLI/ABCE) (2)
